A KEGG organism pathway
Organism: Xenorhabdus stockiae (Prokaryotes > Bacteria > Enterobacteria > Xenorhabdus)
Genes are placed on KEGG's reference pathway by orthology. The organism may not use every step.
Only part of this genome's gene assignments is listed here.

Reaction sequence 1 (genes listed for only part of it)
1) D-Galactose => alpha-D-Galactose. Reaction R10619.
2) alpha-D-Galactose => alpha-D-Galactose 1-phosphate. ATP + alpha-D-Galactose <=> ADP + alpha-D-Galactose 1-phosphate (R01092, EC 2.7.1.6). Catalysed by galactokinase: galK (AB0856_003202).
3) alpha-D-Galactose 1-phosphate + UDP-glucose <=> UDP-alpha-D-galactose + D-Glucose 1-phosphate. Reaction R00955.
4) UDP-alpha-D-galactose <=> UDP-glucose. UDP-glucose <=> UDP-alpha-D-galactose (R00291, EC 5.1.3.2). Catalysed by UDP-glucose 4-epimerase: galE (AB0856_003204).

Further reactions
- D-Tagatose 6-phosphate <=> D-Tagatose 1,6-bisphosphate. D-Tagatose 6-phosphate + ATP <=> D-Tagatose 1,6-bisphosphate + ADP (R03236, EC 2.7.1.11). Catalysed by 6-phosphofructokinase 1: pfkA (AB0856_003879).
- D-Tagatose 6-phosphate <=> D-Tagatose 1,6-bisphosphate. CTP + D-Tagatose 6-phosphate <=> CDP + D-Tagatose 1,6-bisphosphate (R03237, EC 2.7.1.11). Catalysed by 6-phosphofructokinase 1: pfkA.
- D-Tagatose 6-phosphate <=> D-Tagatose 1,6-bisphosphate. UTP + D-Tagatose 6-phosphate <=> UDP + D-Tagatose 1,6-bisphosphate (R03238, EC 2.7.1.11). Catalysed by 6-phosphofructokinase 1: pfkA.
- D-Tagatose 6-phosphate <=> D-Tagatose 1,6-bisphosphate. ITP + D-Tagatose 6-phosphate <=> IDP + D-Tagatose 1,6-bisphosphate (R03239, EC 2.7.1.11). Catalysed by 6-phosphofructokinase 1: pfkA.
- D-Glucose 1-phosphate <=> UDP-glucose. UTP + D-Glucose 1-phosphate <=> Diphosphate + UDP-glucose (R00289, EC 2.7.7.9). Catalysed by UTP--glucose-1-phosphate uridylyltransferase: galU (AB0856_002211).
- D-Glucose 1-phosphate <=> alpha-D-Glucose 6-phosphate (R00959, EC 5.4.2.2). Catalysed by phosphoglucomutase: pgm (AB0856_002881).
- N-Acetyl-D-galactosamine => N-Acetyl-D-galactosamine 6-phosphate. N-Acetyl-D-galactosamine + Protein N(pi)-phospho-L-histidine <=> N-Acetyl-D-galactosamine 6-phosphate + Protein histidine (R08366, EC 2.7.1.-). Catalysed by N-acetylgalactosamine PTS system EIIA component: agaF (AB0856_001811); N-acetylgalactosamine PTS system EIIB component: agaV (AB0856_001808); N-acetylgalactosamine PTS system EIIC component: agaW (AB0856_001809).
- D-Galactosamine 6-phosphate => D-Tagatose 6-phosphate. D-Galactosamine 6-phosphate + H2O <=> D-Tagatose 6-phosphate + Ammonia (R08365, EC 3.5.99.-). Catalysed by D-galactosamine 6-phosphate deaminase/isomerase: AB0856_001807.
- D-Galactosamine => D-Galactosamine 6-phosphate. D-Galactosamine + Protein N(pi)-phospho-L-histidine <=> D-Galactosamine 6-phosphate + Protein histidine (R08367, EC 2.7.1.-). Catalysed by N-acetylgalactosamine PTS system EIIA component: agaF.

This pathway is Galactose metabolism - Xenorhabdus stockiae.
KEGG pathway xsk00052
Class: Metabolism > Carbohydrate metabolism

Modules complete in this genome
- UDP-Gal biosynthesis, Gal => UDP-Gal (M00554)
